EMBL GEMs Alkanindiges illinoisensis DSM 15370, a genome-scale metabolic model of Alkanindiges illinoisensis DSM 15370: subsystems with one or two reactions
The model file names no subsystems; reactions are grouped by the subsystem or pathway that their identifiers have in BiGG, VMH, KEGG or MetaCyc, so a group may be only a fragment of its pathway.

Benzoate degradation
1. 3-oxoadipyl-CoA thiolase, EC 2.3.1.174
   CoA + 3-Oxoadipyl-CoA => Acetyl-CoA + Succinyl-CoA  (cytosol)
   Genes: WP_026471061.1

Aminosugars metabolism
1. Phosphoacetylglucosamine mutase, EC 5.4.2.3
   N-Acetyl-D-glucosamine 6-phosphate <=> N-Acetyl-D-glucosamine 1-phosphate  (cytosol)

Nucleotide Metabolism
1. Adenylate kinase (Inorganic triphosphate), EC 2.7.4.3
   AMP + Inorganic triphosphate <=> ADP + Diphosphate  (cytosol)

Transport of unknown mechanism
1. Acetamide transport, extracellular
   Acetamide [extracellular space] <=> Acetamide [cytosol]

Thiamine metabolism
1. 4 amino 5 hydroxymethyl 2 methylpyrimidine synthetase
   5-amino-1-(5-phospho-D-ribosyl)imidazole + 2 H+ => 4-Amino-5-hydroxymethyl-2-methylpyrimidine + Glycolaldehyde + Phosphate  (cytosol)

IMP Biosynthesis
1. Phosphoribosylaminoimidazole carboxylase, EC 4.1.1.21
   5-amino-1-(5-phospho-D-ribosyl)imidazole + CO2 <=> 5-amino-1-(5-phospho-D-ribosyl)imidazole-4-carboxylate + H+  (cytosol)
   Genes: WP_026472105.1 and WP_026472106.1

TCA cycle
1. Pyruvate dehydrogenase (dihydrolipoamide dehydrogenase) reversible, EC 1.8.1.4
   NAD+ + Dihydrolipoamide => H+ + NADH + Lipoamide  (cytosol)
   Genes: WP_026471420.1 or WP_026472176.1
2. Oxoglutarate dehydrogenase (lipoamide), EC 1.2.4.2
   2-Oxoglutarate + H+ + Lipoamide <=> CO2 + S Succinyldihydrolipoamide  (cytosol)
   Genes: WP_034279993.1

Glycerolipid metabolism
1. Alcohol dehydrogenase  glycerol  NADP, EC 1.1.1.72
   D-Glyceraldehyde + H+ + NADPH => Glycerol + NADP+  (cytosol)
   Genes: WP_026471238.1

Redox Metabolism
1. Aldehyde dehydrogenase  formaldehyde  NAD, EC 1.2.1.46
   Formaldehyde + H2O + NAD+ => Formate + 2 H+ + NADH  (cytosol)
   Genes: WP_026472208.1

ATP-driven transport
1. L-asparagine transport via ABC system
   ATP [cytosol] + H2O [cytosol] + L-Asparagine [extracellular space] => ADP [cytosol] + L-Asparagine [cytosol] + H+ [cytosol] + Phosphate [cytosol]

Alternate Carbon and Nitrogen source, Amines and Polyamines Metabolism
1. Betaine-aldehyde dehydrogenase, EC 1.2.1.8
   Betaine aldehyde + H2O + NADP+ => Glycine betaine + 2 H+ + NADPH  (cytosol)
   Genes: WP_026471370.1

Other function
1. Choline dehydrogenase  FAD dependent, EC 1.1.99.1
   Choline + FAD => Betaine aldehyde + FADH2  (cytosol)
   Genes: WP_026470877.1

Pyrimidine metabolism
1. DCTP deaminase, EC 3.5.4.13
   CTP + H+ + H2O => Ammonium + UTP  (cytosol)
   Genes: WP_026471260.1

Fatty Acid Metabolism
1. Palmitoyl CoA desaturase  n C160CoA   n C161CoA, EC 1.14.19.1
   H+ + NADPH + O2 + Palmitoyl-CoA (n-C16:0CoA) => 2 H2O + Hexadecenoyl-CoA (n-C16:1CoA) + NADP+  (cytosol)
   Genes: WP_026471179.1 or WP_026472221.1
2. Stearoyl CoA desaturase  n C180CoA   n C181CoA, EC 1.14.19.1
   H+ + NADPH + O2 + Stearoyl-CoA (n-C18:0CoA) => 2 H2O + NADP+ + Octadecenoyl-CoA (n-C18:1CoA)  (cytosol)
   Genes: WP_026471179.1

Purine metabolism
1. Deoxyguanosine kinase, EC 2.7.1.113, 2.7.1.145, 2.7.1.74
   ATP + Deoxyguanosine => ADP + DGMP + H+  (cytosol)

UTP/CTP de novo Synthesis
1. DHORD3, EC 1.3.3.1
   (S)-Dihydroorotate + Menaquinone 6 <=> Orotate + Menaquinol 6  (cytosol)

Riboflavin metabolism
1. GTP cyclohydrolase II
   GTP + 3 H2O => Formate + 2 H+ + Diphosphate + 2 5 Diamino 6 hydroxy 4 5 phosphoribosylamino pyrimidine  (cytosol)
   Genes: WP_026472034.1 or WP_026472165.1
2. Diaminohydroxyphosphoribosylaminopyrimidine deaminase
   H+ + H2O + 2 5 Diamino 6 hydroxy 4 5 phosphoribosylamino pyrimidine => 5-Amino-6-(5'-phosphoribosylamino)uracil + Ammonium  (cytosol)
   Genes: WP_026471701.1

Energy Metabolism
1. Quinon:iron(III) oxidoreductase
   2 Fe3+ [extracellular space] + Ubiquinol [cytosol] => 2 Fe2+ [extracellular space] + 2 H+ [extracellular space] + Ubiquinone [cytosol]
2. Ferredoxin NADPH linked hydrogenase
   2 H2 + NADP+ + Ferredoxin (oxidized form 4:2) <=> 3 H+ + NADPH + Ferredoxin (reduced form 4:2)  (cytosol)

Membrane bioenergetics
1. FMN reductase  NADPH dependent
   FMN + H+ + NADPH => NADP+ + Flavin mononucleotide reduced  (cytosol)
2. Nitrate reductase
   2 H+ [cytosol] + Nitrate [cytosol] + Menaquinol 7 [cytosol] => H2O [cytosol] + Nitrite [cytosol] + 2 H+ [extracellular space] + Menaquinone 7 [cytosol]

Photosynthesis
1. Ferredoxin---NADP+ reductase, EC 1.18.1.2
   H+ + NADP+ + 2 Reduced ferredoxin <=> NADPH + 2 Oxidized ferredoxin  (cytosol)

Glycolysis
1. GADktpp, EC 1.1.99.3
   FAD [cytosol] + D-Gluconate [periplasm] <=> FADH2 [cytosol] + 2-Dehydro-D-gluconate [periplasm]

Central Metabolism
1. Gamma-hydroxybutyrate dehydrogenase (NADPH), EC 1.1.1.-, 1.1.1.
   H+ + NADPH + Succinic semialdehyde <=> Gamma-hydroxybutyrate + NADP+  (cytosol)
   Genes: WP_026470310.1

Galactose metabolism
1. Beta-glucuronidase (tryptophanyl)
   H2O + Tryptophanyl-beta-D-glucuronide => D-Glucuronate + H+ + L-Tryptophan  (cytosol)
2. Glucuronosyltransferase (tryptophanyl)
   L-Tryptophan + UDP-D-glucuronate <=> UDP + Tryptophanyl-beta-D-glucuronide  (cytosol)

Carbohydrates and related molecules
1. Glyoxalate carboligase, EC 4.1.1.47
   2 Glyoxylate + H+ => CO2 + 2 Hydroxy 3 oxopropanoate  (cytosol)
2. 2 hydroxy 3 oxopropionate reductase  NAD, EC 1.1.1, 1.1.1.60
   (R)-Glycerate + NAD+ <=> H+ + NADH + 2 Hydroxy 3 oxopropanoate  (cytosol)
   Genes: WP_026471454.1

Glyoxylate Metabolism
1. Glycolate dehydrogenase (NAD), EC 1.1.1.79
   Glyoxylate + H+ + NADH => Glycolate + NAD+  (cytosol)
   Genes: WP_026470310.1 or WP_026470728.1
2. Glycolate dehydrogenase (NADP), EC 1.1.1.79
   Glyoxylate + H+ + NADPH => Glycolate + NADP+  (cytosol)
   Genes: WP_026470728.1

Glyoxylate and dicarboxylate metabolism
1. Glycine oxidase, EC 1.4.3.19, 1.4.3.3
   Glycine + H2O + O2 => Glyoxylate + Hydrogen peroxide + Ammonium  (cytosol)
   Genes: WP_026471012.1

Glutathione metabolism
1. Glutathione peridoxase, EC 1.11.1.9
   2 Reduced glutathione + Hydrogen peroxide => Oxidized glutathione + 2 H2O  (cytosol)
   Genes: WP_026470547.1 or WP_026471676.1
2. Glutathione hydralase (periplasmic), EC 3.4.19, 3.4.19.13
   Reduced glutathione + H2O => Cys-Gly + L-Glutamate  (cytosol)

Tyrosine metabolism
1. 2-hydroxyhepta-2,4-diene-1,7-dioate isomerase
   2-Hydroxyhepta-2-4-dienedioate <=> 2-Oxohept-3-ene-1,7-dioate  (cytosol)
   Genes: WP_034279862.1
2. 2-oxo-hept-3-ene-1,7-dioate hydratase, EC 4.2.1.-
   H2O + 2-Oxohept-3-ene-1,7-dioate => 2,4-Dihydroxyhept-2-enedioate  (cytosol)

Channel-type facilitator
1. Potassium transport out via proton antiport
   Potassium [cytosol] + H+ [extracellular space] => H+ [cytosol] + Potassium [extracellular space]
   Genes: WP_026472406.1 or WP_026472407.1 or WP_026472408.1 or WP_026472409.1 or WP_084494898.1
2. Nitrite transport, extracellular
   Nitrite [cytosol] => Nitrite [extracellular space]

Anaplerotic Pathway
1. Lactate dehydrogenase
   Menaquinol 8 + 2 Pyruvate + Dihydrolipoyl carrier protein LarG <=> 2 D-Lactate + Menaquinone 8 + Lipoyl carrier protein LarG  (cytosol)

Polyprenyl Metabolism
1. 2C-methyl-D-erythritol 2,4 cyclodiphosphate dehydratase
   2-C-methyl-D-erythritol 2,4-cyclodiphosphate + H+ => 1-hydroxy-2-methyl-2-(E)-butenyl 4-diphosphate + H2O  (cytosol)
   Genes: WP_026469846.1

Inositol phosphate metabolism
1. Myo Inositol 1 phosphate synthase, EC 5.5.1.4
   D-Glucose 6-phosphate => 1D-myo-Inositol 1-phosphate  (cytosol)

Propanoate metabolism
1. (S)-Methylmalonate semialdehyde:NAD+ oxidoreductase (CoA-propanoylating), EC 1.2.1.27
   CoA + NAD+ + (S)-Methylmalonate semialdehyde => CO2 + NADH + Propanoyl-CoA  (cytosol)

Respiratory chain
1. NADPHQR
   H+ + NADPH + Menaquinone 6 => NADP+ + Menaquinol 6  (cytosol)
   Genes: WP_026470182.1

Other
1. Ammomnium proton dissociation
   H+ + Ammonia <=> Ammonium  (cytosol)
   Genes: none (spontaneous)

Biomass and maintenance functions
1. Nucleoside-triphosphatase (ATP), EC 3.6.4.9
   ATP + H2O => ADP + H+ + Phosphate  (cytosol)
   Genes: WP_026471001.1 or WP_026471271.1 or WP_026472098.1
2. ATP maintenance requirement, EC 3.6.1.15, 3.6.1.3, 3.6.1.5
   ATP + H2O => ADP + H+ + Phosphate  (cytosol)
   Genes: none (spontaneous)

Nitrite metabolism
1. NTRARz
   Nitrate + Reduced thioredoxin => H2O + Nitrite + Oxidized thioredoxin  (cytosol)
   Genes: WP_026470777.1

Amino Acid Metabolism
1. Ornithine transacetylase, EC 2.3.1.35
   N2-Acetyl-L-ornithine + L-Glutamate <=> N-Acetyl-L-glutamate + Ornithine  (cytosol)
   Genes: WP_026471160.1
2. Phosphoserine:homoserine phosphotransferase
   L-Homoserine + O-Phospho-L-serine => O-Phospho-L-homoserine + L-Serine  (cytosol)
   Genes: WP_026470269.1

Aromatic Acid Breakdown
1. Phenylacetic acid transport via outer membrane porin
   Phenylacetic acid [extracellular space] <=> Phenylacetic acid [periplasm]

Gluconeogenesis
1. Pyruvate dehydrogenase (lipoamide), EC 1.2.4.1
   H+ + Pyruvate + Lipoamide => CO2 + S-Acetyldihydrolipoamide  (cytosol)
   Genes: WP_084494816.1
2. Pyruvate dehydrogenase (dihydrolipoamide) reversible, EC 2.3.1.12
   CoA + S-Acetyldihydrolipoamide <=> Acetyl-CoA + Dihydrolipoamide  (cytosol)
   Genes: WP_034280187.1

Respiration
1. Polyphosphate kinase
   ATP + Diphosphate => ADP + Inorganic triphosphate  (cytosol)
   Genes: WP_026470894.1 or WP_084494911.1
2. Polyphosphate kinase
   ATP + Phosphate => ADP + Diphosphate  (cytosol)
   Genes: WP_084494911.1

Vitamin B6 metabolism
1. Pyridoxine oxidase, EC 1.4.3.5
   O2 + Pyridoxine => Hydrogen peroxide + Pyridoxal  (cytosol)
   Genes: WP_026471732.1

Pyridoxine Metabolism
1. Pyridoxal oxidase, EC 1.4.3.5
   2 Hydrogen peroxide + Pyridoxamine => 2 H2O + Ammonium + 0.5 O2 + Pyridoxal  (cytosol)
   Genes: WP_026471732.1

Alanine, aspartate and glutamate metabolism
1. Serine-pyruvate aminotransferase, EC 2.6.1.51
   Pyruvate + L-Serine <=> L-Alanine + Hydroxypyruvate  (cytosol)

Cofactor and Prosthetic Group Metabolism
1. Hydrogen peroxide reductase (thioredoxin), EC 1.11.1.16
   Hydrogen peroxide + Reduced thioredoxin => 2 H2O + Oxidized thioredoxin  (cytosol)
   Genes: WP_026471676.1 or (WP_026471803.1 and WP_084494662.1)

Tryptophan metabolism
1. Tryptophan transaminase, EC 2.6.1.27
   2-Oxoglutarate + L-Tryptophan <=> L-Glutamate + Indolepyruvate  (cytosol)
   Genes: WP_026472268.1

UREA CYCLE
1. Urease, EC 3.5.1.5
   2 H+ + H2O + Urea => CO2 + 2 Ammonium  (cytosol)
   Genes: WP_026470205.1 and WP_026470206.1 and WP_026470207.1

Nucleotides and nucleic acids
1. Uricase, EC 1.7.3.3
   2 H2O + O2 + Urate => Allantoin + CO2 + Hydrogen peroxide  (cytosol)
   Genes: WP_026470169.1